MapMan bin: Photosynthesis > photophosphorylation > photosystem I > assembly and maintenance > assembly factor (PPD1)
Species: Chenopodium quinoa
Database: MapMan bin assignment (MapMan store resource 546)
Identifier: 1.1.4.3.2
Parent bin: Photosynthesis > photophosphorylation > photosystem I > assembly and maintenance

Genes assigned to this bin (2):
- aur62006773-ra
- aur62000427-ra
